Pathway: Glycerolipid metabolism - Bacillus pumilus SAFR-032
KEGG pathway bpu00561
Organism: Bacillus pumilus SAFR-032 (Prokaryotes > Bacteria > Bacilli > Bacillus)
Derived from the reference map by orthology, which does not show that the pathway is active here.
Class: Metabolism > Lipid metabolism

Acylglycerol degradation (module M00098, partly present):
(1) Triacylglycerol => 1,2-Diacyl-sn-glycerol. Triacylglycerol + H2O <=> 1,2-Diacyl-sn-glycerol + Fatty acid (R02250, EC 3.1.1.3). Catalysed by triacylglycerol lipase: BPUM_2613.
(2) 1,2-Diacyl-sn-glycerol => 1-Acylglycerol. 1,2-Diacyl-sn-glycerol + H2O <=> 1-Acylglycerol + Fatty acid (R02687, EC 3.1.1.3). Catalysed by triacylglycerol lipase: BPUM_2613.
(3) 1-Acylglycerol => Glycerol. Reaction R01351. No gene is listed for this step.

Further reactions:
* 1-Acyl-sn-glycerol 3-phosphate => Phosphatidate. Phosphatidate + CoA <=> 1-Acyl-sn-glycerol 3-phosphate + Acyl-CoA (R02241, EC 2.3.1.51). Catalysed by 1-acyl-sn-glycerol-3-phosphate acyltransferase: BPUM_0903, BPUM_1914.
* Glycerol => sn-Glycerol 3-phosphate. ATP + Glycerol <=> ADP + sn-Glycerol 3-phosphate (R00847, EC 2.7.1.30). Catalysed by glycerol kinase: glpK (BPUM_0883).
* Acyl phosphate + sn-Glycerol 3-phosphate => 1-Acyl-sn-glycerol 3-phosphate. Acyl phosphate + sn-Glycerol 3-phosphate <=> 1-Acyl-sn-glycerol 3-phosphate + Orthophosphate (R12241, EC 2.3.1.275). Catalysed by acyl phosphate:glycerol-3-phosphate acyltransferase: BPUM_1707.
* 1,2-Diacyl-sn-glycerol => Phosphatidate. ATP + 1,2-Diacyl-sn-glycerol <=> ADP + Phosphatidate (R02240, EC 2.7.1.107). Catalysed by diacylglycerol kinase (ATP): BPUM_0650.
* 1,2-Diacyl-sn-glycerol => 3-D-Glucosyl-1,2-diacylglycerol. UDP-glucose + 1,2-Diacyl-sn-glycerol <=> UDP + 3-D-Glucosyl-1,2-diacylglycerol (R02689, EC 2.4.1.315). Catalysed by processive 1,2-diacylglycerol beta-glucosyltransferase: BPUM_1928.
* 3-D-Glucosyl-1,2-diacylglycerol => Diglucosyldiacylglycerol. 3-D-Glucosyl-1,2-diacylglycerol + UDP-glucose <=> Diglucosyldiacylglycerol + UDP (R04377, EC 2.4.1.315). Catalysed by processive 1,2-diacylglycerol beta-glucosyltransferase: BPUM_1928.
* Diglucosyldiacylglycerol => Glycerophosphoglycoglycerolipid. Phosphatidylglycerol + Diglucosyldiacylglycerol <=> 1,2-Diacyl-sn-glycerol + Glycerophosphoglycoglycerolipid (R05081, EC 2.7.8.20). Catalysed by lipoteichoic acid synthase: BPUM_0724, BPUM_0839, BPUM_2214, BPUM_3001.
* Digalactosyl-diacylglycerol => 1,2-Diacyl-3-beta-D-galactosyl-sn-glycerol. Digalactosyl-diacylglycerol + H2O <=> 1,2-Diacyl-3-beta-D-galactosyl-sn-glycerol + D-Galactose (R04470, EC 3.2.1.22). Catalysed by alpha-galactosidase: BPUM_1750.
* alpha-Kojibiosyldiacylglycerol => Glycerophosphoglycoglycerolipid. Phosphatidylglycerol + alpha-Kojibiosyldiacylglycerol <=> 1,2-Diacyl-sn-glycerol + Glycerophosphoglycoglycerolipid (R10849, EC 2.7.8.20). Catalysed by lipoteichoic acid synthase: BPUM_0724, BPUM_0839, BPUM_2214, BPUM_3001.
* D-Glyceraldehyde <=> D-Glycerate. D-Glyceraldehyde + NAD+ + H2O <=> D-Glycerate + NADH + H+ (R01752, EC 1.2.1.3). Catalysed by aldehyde dehydrogenase (NAD+): BPUM_1776, BPUM_1857.
* D-Glycerate => 2-Phospho-D-glycerate. D-Glycerate + ATP <=> 2-Phospho-D-glycerate + ADP (R08572, EC 2.7.1.165). Catalysed by glycerate 2-kinase: BPUM_3630.
* Glycerol <=> D-Glyceraldehyde. Glycerol + NADP+ <=> D-Glyceraldehyde + NADPH + H+ (R01041, EC 1.1.1.2). Catalysed by alcohol dehydrogenase (NADP+): BPUM_0461.
* Acyl-[acyl-carrier protein] => Acyl phosphate. Acyl-[acyl-carrier protein] + Orthophosphate <=> Acyl phosphate + Acyl-carrier protein (R12240, EC 2.3.1.274). Catalysed by phosphate acyltransferase: BPUM_1488.
